Organism: Pelosinus fermentans JBW45, genome GCF_000271665.2 (Negativicutes); 12 of 12 orthologous groups of one pathway present.

- ArgA, N-acetylglutamate synthase (COG1246; EC 2.3.1.1): JBW_RS00480 (WP_007960919.1, 234 aa), JBW_RS15325 (WP_007954498.1, 411 aa), JBW_RS15615 (WP_007958092.1, 162 aa), JBW_RS19815 (WP_007956278.1, 150 aa), JBW_RS19825 (WP_007956283.1, 307 aa)
- ArgJ, Glutamate N-acetyltransferase (ornithine transacetylase) (COG1364; EC 2.3.1.1;EC 2.3.1.35): JBW_RS06135 (WP_007957053.1, 401 aa), JBW_RS06270 (WP_007957002.1, 403 aa), JBW_RS18925 (WP_007961597.1, 401 aa)
- ArgB, N-acetylglutamate kinase (COG0548; EC 2.7.2.8): JBW_RS18920 (WP_007961599.1, 294 aa)
- ArgC, N-acetyl-gamma-glutamylphosphate reductase (COG0002; EC 1.2.1.38): JBW_RS18930 (WP_007961592.1, 343 aa)
- ArgD, Acetylornithine aminotransferase (COG0160; EC 2.6.1.11): JBW_RS13775 (WP_007953887.1, 430 aa), JBW_RS15785 (WP_007958194.1, 450 aa), JBW_RS22345 (WP_007955161.1, 439 aa)
- ArgD, Acetylornithine aminotransferase (COG4992; EC 2.6.1.11;EC 2.6.1.17): JBW_RS06520 (WP_007956889.1, 470 aa), JBW_RS18915 (WP_007961600.1, 396 aa)
- ArgE, Acetylornithine deacetylase (COG0624; EC 3.5.1.16): JBW_RS00815 (WP_007961088.1, 373 aa), JBW_RS08870 (WP_007959371.1, 419 aa), JBW_RS12545 (WP_007952589.1, 415 aa), JBW_RS13410 (WP_007955386.1, 409 aa), JBW_RS21975 (WP_036681835.1, 412 aa)
- CarA, Carbamoylphosphate synthase small subunit (COG0505; EC 6.3.5.5): JBW_RS13615 (WP_007955476.1, 354 aa)
- CarB, Carbamoylphosphate synthase large subunit (COG0458; EC 6.3.5.5): JBW_RS13610 (WP_007955474.1, 1073 aa)
- ArgF, Ornithine carbamoyltransferase (COG0078; EC 2.1.3.3): JBW_RS12540 (WP_007952590.1, 334 aa), JBW_RS18910 (WP_235334029.1, 315 aa)
- ArgG, Argininosuccinate synthase (COG0137; EC 6.3.4.5): JBW_RS18905 (WP_007961602.1, 404 aa)
- ArgH, Argininosuccinate lyase (COG0165; EC 4.3.2.1): JBW_RS18900 (WP_007961603.1, 471 aa)

Pathway or system: Arginine biosynthesis.
